EMBL GEMs Psychromonas ossibalaenae ATCC BAA 1528 JAMM 0738: Membrane Lipid Metabolism
Organism: Psychromonas ossibalaenae ATCC BAA 1528 JAMM 0738
58 reactions and 22 genes.
The model file names no subsystems; reactions are grouped by the subsystem or pathway that their identifiers have in BiGG, VMH, KEGG or MetaCyc, so a group may be only a fragment of its pathway.

1. Acyl-CoA dehydrogenase (butanoyl-CoA), EC 1.3.99.3
   Butanoyl-CoA + Flavin adenine dinucleotide oxidized <=> Crotonoyl-CoA + Flavin adenine dinucleotide reduced  (cytosol)
   Genes: WP_019613669.1

2. 3-hydroxyacyl-CoA dehydratase (3-hydroxybutanoyl-CoA), EC 4.2.1.55
   (S)-3-Hydroxybutanoyl-CoA <=> Crotonoyl-CoA + H2O  (cytosol)
   Genes: WP_019612707.1 or WP_019613668.1 or WP_019616703.1

3. Acyl-CoA dehydrogenase (hexanoyl-CoA), EC 1.3.99.3
   Flavin adenine dinucleotide oxidized + Hexanoyl-CoA (n-C6:0CoA) <=> Flavin adenine dinucleotide reduced + Trans-Hex-2-enoyl-CoA  (cytosol)
   Genes: WP_019613669.1

4. 3-hydroxyacyl-CoA dehydratase (3-hydroxyhexanoyl-CoA), EC 4.2.1.74
   (S)-3-Hydroxyhexanoyl-CoA <=> H2O + Trans-Hex-2-enoyl-CoA  (cytosol)
   Genes: WP_019613668.1 or WP_019616703.1

5. Acyl-CoA dehydrogenase (octanoyl-CoA), EC 1.3.99.3
   Flavin adenine dinucleotide oxidized + Octanoyl-CoA (n-C8:0CoA) <=> Flavin adenine dinucleotide reduced + Trans-Oct-2-enoyl-CoA  (cytosol)
   Genes: WP_019613669.1

6. 3-hydroxyacyl-CoA dehydratase (3-hydroxyoctanoyl-CoA), EC 4.2.1.74
   (S)-3-Hydroxyoctanoyl-CoA <=> H2O + Trans-Oct-2-enoyl-CoA  (cytosol)
   Genes: WP_019613668.1 or WP_019616703.1

7. Acyl-CoA dehydrogenase (dodecanoyl-CoA), EC 1.3.99.3
   Dodecanoyl-CoA (n-C12:0CoA) + Flavin adenine dinucleotide oxidized => Trans-Dodec-2-enoyl-CoA + Flavin adenine dinucleotide reduced  (cytosol)
   Genes: WP_019613669.1

8. 3-hydroxyacyl-CoA dehydratase (3-hydroxydodecanoyl-CoA), EC 4.2.1.74
   (S)-3-Hydroxydodecanoyl-CoA <=> Trans-Dodec-2-enoyl-CoA + H2O  (cytosol)
   Genes: WP_019613668.1 or WP_019616703.1

9. Acyl-CoA dehydrogenase (tetradecanoyl-CoA), EC 1.3.99.3
   Flavin adenine dinucleotide oxidized + Tetradecanoyl-CoA (n-C14:0CoA) <=> Flavin adenine dinucleotide reduced + Trans-Tetradec-2-enoyl-CoA  (cytosol)
   Genes: WP_019613669.1

10. 3-cis-2-trans-enoyl-CoA isomerase, EC 5.3.3.8
   Tetradecenoyl-CoA (n-C14:1CoA) <=> Trans-Tetradec-2-enoyl-CoA  (cytosol)
   Genes: WP_019612916.1 or WP_019613668.1 or WP_019616703.1

11. 3-hydroxyacyl-CoA dehydratase (3-hydroxytetradecanoyl-CoA), EC 4.2.1.74
   (S)-3-Hydroxytetradecanoyl-CoA <=> H2O + Trans-Tetradec-2-enoyl-CoA  (cytosol)
   Genes: WP_019613668.1 or WP_019616703.1

12. Acyl-CoA dehydrogenase (octadecanoyl-CoA)
   Flavin adenine dinucleotide oxidized + Stearoyl-CoA (n-C18:0CoA) <=> Flavin adenine dinucleotide reduced + Trans-Octadec-2-enoyl-CoA  (cytosol)
   Genes: WP_019613669.1

13. 3-cis-2-trans-enoyl-CoA isomerase, EC 5.3.3.8
   Octadecenoyl-CoA (n-C18:1CoA) <=> Trans-Octadec-2-enoyl-CoA  (cytosol)
   Genes: WP_019612916.1 or WP_019613668.1 or WP_019616703.1

14. 3-hydroxyacyl-CoA dehydratase (3-hydroxyoctadecanoyl-CoA), EC 4.2.1.134
   (S)-3-Hydroxyoctadecanoyl-CoA <=> H2O + Trans-Octadec-2-enoyl-CoA  (cytosol)
   Genes: WP_019613668.1 or WP_019616703.1

15. 3-cis-2-trans-enoyl-CoA isomerase, EC 5.3.3.8
   Hexadecenoyl-CoA (n-C16:1CoA) <=> Trans-Hexadec-2-enoyl-CoA  (cytosol)
   Genes: WP_019612916.1 or WP_019613668.1 or WP_019616703.1

16. Acyl-CoA dehydrogenase (hexadecanoyl-CoA), EC 1.3.99.3
   Flavin adenine dinucleotide oxidized + Palmitoyl-CoA (n-C16:0CoA) <=> Flavin adenine dinucleotide reduced + Trans-Hexadec-2-enoyl-CoA  (cytosol)
   Genes: WP_019613669.1

17. 3-hydroxyacyl-CoA dehydratase (3-hydroxyhexadecanoyl-CoA), EC 4.2.1.74
   (S)-3-Hydroxyhexadecanoyl-CoA <=> H2O + Trans-Hexadec-2-enoyl-CoA  (cytosol)
   Genes: WP_019613668.1 or WP_019616703.1

18. Acetyl-CoA C-acetyltransferase, EC 2.3.1.9
   2 Acetyl-CoA <=> Acetoacetyl-CoA + Coenzyme A  (cytosol)
   Genes: WP_019613667.1

19. 3-hydroxyacyl-CoA dehydrogenase (acetoacetyl-CoA), EC 1.1.1.35
   Acetoacetyl-CoA + H+ + Nicotinamide adenine dinucleotide - reduced <=> (S)-3-Hydroxybutanoyl-CoA + Nicotinamide adenine dinucleotide  (cytosol)
   Genes: WP_019613668.1 or WP_019616703.1

20. 3-hydroxyacyl-CoA dehydrogenase (acetoacetyl-CoA), EC 1.1.1.35
   (S)-3-Hydroxybutanoyl-CoA + Nicotinamide adenine dinucleotide => Acetoacetyl-CoA + H+ + Nicotinamide adenine dinucleotide - reduced  (cytosol)
   Genes: WP_019612707.1 or WP_019612916.1 or WP_019613668.1 or WP_019616703.1

21. 3-ketoacyl-CoA thiolase, EC 2.3.1.9
   Acetoacetyl-CoA + Coenzyme A => 2 Acetyl-CoA  (cytosol)
   Genes: WP_019613667.1

22. Acetyl-CoA C-acyltransferase (butanoyl-CoA) (r), EC 2.3.1.9
   Acetyl-CoA + Butanoyl-CoA <=> 3-Oxohexanoyl-CoA + Coenzyme A  (cytosol)
   Genes: WP_019613667.1

23. 3-hydroxyacyl-CoA dehydrogenase (3-oxohexanoyl-CoA), EC 1.1.1.35
   3-Oxohexanoyl-CoA + H+ + Nicotinamide adenine dinucleotide - reduced <=> (S)-3-Hydroxyhexanoyl-CoA + Nicotinamide adenine dinucleotide  (cytosol)
   Genes: WP_019613668.1 or WP_019616703.1

24. 3-hydroxyacyl-CoA dehydrogenase (3-oxohexanoyl-CoA), EC 1.1.1.35
   (S)-3-Hydroxyhexanoyl-CoA + Nicotinamide adenine dinucleotide => 3-Oxohexanoyl-CoA + H+ + Nicotinamide adenine dinucleotide - reduced  (cytosol)
   Genes: WP_019612916.1 or WP_019613668.1 or WP_019616703.1

25. Acetyl-CoA C-acyltransferase (hexanoyl-CoA) (r), EC 2.3.1.9
   Acetyl-CoA + Hexanoyl-CoA (n-C6:0CoA) <=> 3-Oxooctanoyl-CoA + Coenzyme A  (cytosol)
   Genes: WP_019613667.1

26. 3-hydroxyacyl-CoA dehydrogenase (3-oxooctanoyl-CoA), EC 1.1.1.35
   3-Oxooctanoyl-CoA + H+ + Nicotinamide adenine dinucleotide - reduced <=> (S)-3-Hydroxyoctanoyl-CoA + Nicotinamide adenine dinucleotide  (cytosol)
   Genes: WP_019613668.1 or WP_019616703.1

27. 3-hydroxyacyl-CoA dehydrogenase (3-oxooctanoyl-CoA), EC 1.1.1.35
   (S)-3-Hydroxyoctanoyl-CoA + Nicotinamide adenine dinucleotide => 3-Oxooctanoyl-CoA + H+ + Nicotinamide adenine dinucleotide - reduced  (cytosol)
   Genes: WP_019612916.1 or WP_019613668.1 or WP_019616703.1

28. Acetyl-CoA C-acyltransferase (octanoyl-CoA) (r), EC 2.3.1.9
   Acetyl-CoA + Octanoyl-CoA (n-C8:0CoA) <=> 3-Oxodecanoyl-CoA + Coenzyme A  (cytosol)
   Genes: WP_019613667.1

29. 3-hydroxyacyl-CoA dehydrogenase (3-oxodecanoyl-CoA), EC 1.1.1.35
   3-Oxodecanoyl-CoA + H+ + Nicotinamide adenine dinucleotide - reduced <=> (S)-3-Hydroxydecanoyl-CoA + Nicotinamide adenine dinucleotide  (cytosol)
   Genes: WP_019613668.1 or WP_019616703.1

30. 3-hydroxyacyl-CoA dehydratase (3-hydroxydecanoyl-CoA), EC 4.2.1.74
   (S)-3-Hydroxydecanoyl-CoA <=> Trans-Dec-2-enoyl-CoA + H2O  (cytosol)
   Genes: WP_019613668.1 or WP_019616703.1

31. Acyl-CoA dehydrogenase (decanoyl-CoA), EC 1.3.99.3
   Decanoyl-CoA (n-C10:0CoA) + Flavin adenine dinucleotide oxidized <=> Trans-Dec-2-enoyl-CoA + Flavin adenine dinucleotide reduced  (cytosol)
   Genes: WP_019613669.1

32. 3-hydroxyacyl-CoA dehydrogenase (3-oxodecanoyl-CoA), EC 1.1.1.35
   (S)-3-Hydroxydecanoyl-CoA + Nicotinamide adenine dinucleotide => 3-Oxodecanoyl-CoA + H+ + Nicotinamide adenine dinucleotide - reduced  (cytosol)
   Genes: WP_019612916.1 or WP_019613668.1 or WP_019616703.1

33. Acetyl-CoA C-acyltransferase (dodecanoyl-CoA) (r), EC 2.3.1.9
   Acetyl-CoA + Dodecanoyl-CoA (n-C12:0CoA) <=> 3-Oxotetradecanoyl-CoA + Coenzyme A  (cytosol)
   Genes: WP_019613667.1

34. 3-hydroxyacyl-CoA dehydrogenase (3-oxotetradecanoyl-CoA), EC 1.1.1.35
   3-Oxotetradecanoyl-CoA + H+ + Nicotinamide adenine dinucleotide - reduced <=> (S)-3-Hydroxytetradecanoyl-CoA + Nicotinamide adenine dinucleotide  (cytosol)
   Genes: WP_019613668.1 or WP_019616703.1

35. 3-hydroxyacyl-CoA dehydrogenase (3-oxotetradecanoyl-CoA), EC 1.1.1.35
   (S)-3-Hydroxytetradecanoyl-CoA + Nicotinamide adenine dinucleotide => 3-Oxotetradecanoyl-CoA + H+ + Nicotinamide adenine dinucleotide - reduced  (cytosol)
   Genes: WP_019612916.1 or WP_019613668.1 or WP_019616703.1

36. Acetyl-CoA C-acyltransferase (tetradecanoyl-CoA) (r), EC 2.3.1.9
   Acetyl-CoA + Tetradecanoyl-CoA (n-C14:0CoA) <=> 3-Oxohexadecanoyl-CoA + Coenzyme A  (cytosol)
   Genes: WP_019613667.1

37. 3-hydroxyacyl-CoA dehydrogenase (3-oxohexadecanoyl-CoA), EC 1.1.1.35
   3-Oxohexadecanoyl-CoA + H+ + Nicotinamide adenine dinucleotide - reduced <=> (S)-3-Hydroxyhexadecanoyl-CoA + Nicotinamide adenine dinucleotide  (cytosol)
   Genes: WP_019613668.1 or WP_019616703.1

38. 3-hydroxyacyl-CoA dehydrogenase (3-oxohexadecanoyl-CoA), EC 1.1.1.35
   (S)-3-Hydroxyhexadecanoyl-CoA + Nicotinamide adenine dinucleotide => 3-Oxohexadecanoyl-CoA + H+ + Nicotinamide adenine dinucleotide - reduced  (cytosol)
   Genes: WP_019612916.1 or WP_019613668.1 or WP_019616703.1

39. Acetyl-CoA acyltransferase (hexadecanoyl-CoA), (r)
   3-Oxooctadecanoyl-CoA + Coenzyme A <=> Acetyl-CoA + Palmitoyl-CoA (n-C16:0CoA)  (cytosol)
   Genes: WP_019613667.1

40. Acetyl-CoA carboxylase, EC 6.4.1.2
   Acetyl-CoA + ATP + Bicarbonate => ADP + H+ + Malonyl-CoA + Phosphate  (cytosol)

41. Malonyl-CoA-ACP transacylase, EC 2.3.1.86
   Acyl carrier protein + Malonyl-CoA <=> Coenzyme A + Malonyl-[acyl-carrier protein]  (cytosol)
   Genes: WP_019613354.1 or (WP_019613354.1 and WP_019613356.1)

42. Fatty acid biosynthesis (n-C14:0)
   Acetoacetyl-ACP + 17 H+ + 5 Malonyl-[acyl-carrier protein] + 12 Nicotinamide adenine dinucleotide phosphate - reduced => 5 Acyl carrier protein + 5 CO2 + 6 H2O + Myristoyl-ACP (n-C14:0ACP) + 12 Nicotinamide adenine dinucleotide phosphate  (cytosol)

43. Acetyl-CoA ACP transacylase, EC 2.3.1.86
   Acyl carrier protein + Acetyl-CoA <=> Acetyl-ACP + Coenzyme A  (cytosol)
   Genes: WP_019613353.1 or WP_019614461.1 or WP_019614465.1 or WP_019616231.1 or WP_019616237.1 or (WP_019613353.1 and WP_019613356.1)

44. Beta-ketoacyl-ACP synthase, EC 2.3.1.86
   Acetyl-ACP + H+ + Malonyl-[acyl-carrier protein] => Acyl carrier protein + Acetoacetyl-ACP + CO2  (cytosol)
   Genes: WP_019613357.1 or WP_019614465.1 or WP_019616231.1 or WP_019616237.1

45. Phosphatidic acid synthase (Ecoli)
   Glycerol 3-phosphate + 0.14 Cis-hexadec-9-enoyl-[acyl-carrier protein] (n-C16:1) + 0.04 Myristoyl-ACP (n-C14:0ACP) + Cis-octadec-11-enoyl-[acyl-carrier protein] (n-C18:1) + 0.72 Palmitoyl-ACP (n-C16:0ACP) + 0.1 Cis-tetradec-7-enoyl-[acyl-carrier protein] (n-C14:1) => 2 Acyl carrier protein + 0.02 Phosphatidate (E.coli)  (cytosol)
   Genes: WP_019613583.1 and WP_019614655.1

46. CDP-Diacylglycerol synthetase (Ecoli)
   CTP + H+ + 0.02 Phosphatidate (E.coli) <=> Diphosphate + 0.02 CDPdiacylglycerol (E coli)  (cytosol)
   Genes: WP_019613183.1

47. Phosphatidylglycerol synthase (Ecoli)
   Glycerol 3-phosphate + 0.02 CDPdiacylglycerol (E coli) <=> CMP + H+ + 0.02 Phosphatidylglycerophosphate (Ecoli)  (cytosol)
   Genes: WP_019613265.1

48. Phosphatidylglycerol phosphate phosphatase (Ecoli), EC 3.1.3.27
   H2O + 0.02 Phosphatidylglycerophosphate (Ecoli) => Phosphate + 0.02 Phosphatidylglycerol (Ecoli)  (cytosol)
   Genes: WP_019614178.1

49. Phosphatidylserine syntase (Ecoli)
   L-Serine + 0.02 CDPdiacylglycerol (E coli) <=> CMP + H+ + 0.02 Phosphatidylserine (Ecoli)  (cytosol)
   Genes: WP_019614484.1

50. Phosphatidylserine decarboxylase (Ecoli), EC 4.1.1.65
   H+ + 0.02 Phosphatidylserine (Ecoli) => CO2 + 0.02 Phosphatidylethanolamine (ecoli)  (cytosol)
   Genes: WP_019616137.1

51. Beta-ketoacyl-ACP synthase (2), EC 2.3.1.180
   Acetyl-CoA + H+ + Malonyl-[acyl-carrier protein] => Acetoacetyl-ACP + CO2 + Coenzyme A  (cytosol)
   Genes: WP_019613353.1 or WP_019616231.1 or WP_019616237.1

52. 3-hydroxy-myristoyl-ACP synthesis
   Dodecanoyl-ACP (n-C12:0ACP) + 2 H+ + Malonyl-[acyl-carrier protein] + Nicotinamide adenine dinucleotide phosphate - reduced => (R)-3-Hydroxytetradecanoyl-[acyl-carrier protein] + Acyl carrier protein + CO2 + Nicotinamide adenine dinucleotide phosphate  (cytosol)
   Genes: (WP_019613357.1 and WP_026339165.1) or (WP_019614465.1 and WP_026339165.1)

53. Malonyl-ACP decarboxylase, EC 4.1.1.87
   H+ + Malonyl-[acyl-carrier protein] => Acetyl-ACP + CO2  (cytosol)
   Genes: WP_019614465.1 or WP_019616231.1 or WP_019616237.1

54. Acetyl-CoA C-acyltransferase (decanoyl-CoA) (r), EC 2.3.1.9
   3-Oxododecanoyl-CoA + Coenzyme A => Acetyl-CoA + Decanoyl-CoA (n-C10:0CoA)  (cytosol)
   Genes: WP_019613667.1

55. 3-hydroxyacyl-CoA dehydrogenase (3-oxododecanoyl-CoA), EC 1.1.1.35
   3-Oxododecanoyl-CoA + H+ + Nicotinamide adenine dinucleotide - reduced <=> (S)-3-Hydroxydodecanoyl-CoA + Nicotinamide adenine dinucleotide  (cytosol)
   Genes: WP_019613668.1 or WP_019616703.1

56. 3-hydroxyacyl-CoA dehydrogenase (3-oxododecanoyl-CoA), EC 1.1.1.35
   (S)-3-Hydroxydodecanoyl-CoA + Nicotinamide adenine dinucleotide => 3-Oxododecanoyl-CoA + H+ + Nicotinamide adenine dinucleotide - reduced  (cytosol)
   Genes: WP_019612916.1 or WP_019613668.1 or WP_019616703.1

57. 3-hydroxyacyl-CoA dehydrogenase (3-oxooctadecanoyl-CoA), peroxisomal, EC 1.1.1.35
   3-Oxooctadecanoyl-CoA + H+ + Nicotinamide adenine dinucleotide - reduced <=> (S)-3-Hydroxyoctadecanoyl-CoA + Nicotinamide adenine dinucleotide  (cytosol)
   Genes: WP_019613668.1 or WP_019616703.1

58. 3-hydroxyacyl-CoA dehydrogenase (3-oxooctadecanoyl-CoA), EC 1.1.1.35
   (S)-3-Hydroxyoctadecanoyl-CoA + Nicotinamide adenine dinucleotide => 3-Oxooctadecanoyl-CoA + H+ + Nicotinamide adenine dinucleotide - reduced  (cytosol)
   Genes: WP_019612916.1 or WP_019613668.1 or WP_019616703.1